Inorganic Ion Transport and Metabolism in Agromyces aureus AR33
Subsystem of EMBL GEMs Agromyces aureus AR33, a genome-scale metabolic model of Agromyces aureus AR33. It holds 32 reactions and 14 genes.
The model file names no subsystems; reactions are grouped by the subsystem or pathway that their identifiers have in BiGG, VMH, KEGG or MetaCyc, so a group may be only a fragment of its pathway.

1. FMNH2-dependent monooxygenase, EC 1.14.14.5
   Reduced FMN + Isethionic acid + O2 -> FMN + Glycolaldehyde + H+ + H2O + Sulfite  (cytosol)
   Genes: WP_067880991.1

2. FMNH2-dependent monooxygenase (methanesulfonate), EC 1.14.14.5
   Reduced FMN + Methanesulfonate + O2 -> Formaldehyde + FMN + H+ + H2O + Sulfite  (cytosol)
   Genes: WP_067880991.1

3. FMNH2-dependent monooxygenase (ethanesulfonate)
   Ethanesulfonate + Reduced FMN + O2 -> Acetaldehyde + FMN + H+ + H2O + Sulfite  (cytosol)
   Genes: WP_067880991.1

4. Iron (II) transport via ABC system (periplasm)
   ATP [cytosol] + H2O [cytosol] + Fe2+ [periplasm] -> ADP [cytosol] + Fe2+ [cytosol] + H+ [cytosol] + Phosphate [cytosol]
   Genes: WP_067878802.1

5. Iron (II) transport in via proton symport (periplasm)
   Fe2+ [periplasm] + H+ [periplasm] -> Fe2+ [cytosol] + H+ [cytosol]
   Genes: WP_074401099.1

6. Ferroxidase, EC 1.16.3.1
   4 Fe2+ + 4 H+ + O2 -> 4 Fe3+ + 2 H2O  (periplasm)
   Genes: WP_067875917.1

7. Mercury (Hg+2) ABC transporter (periplasm)
   ATP [cytosol] + H2O [cytosol] + Hg2+ [cytosol] -> ADP [cytosol] + H+ [cytosol] + Phosphate [cytosol] + Hg2+ [periplasm]
   Genes: WP_084003457.1

8. Potassium transport out via proton antiport (periplasm)
   Potassium [cytosol] + H+ [periplasm] -> H+ [cytosol] + Potassium [periplasm]
   Genes: WP_067873967.1

9. Magnesium (Mg+2) ABC transporter (ubtake, periplasm), EC 3.6.3.2
   ATP [cytosol] + H2O [cytosol] + Magnesium [periplasm] -> ADP [cytosol] + H+ [cytosol] + Magnesium [cytosol] + Phosphate [cytosol]
   Genes: WP_067873539.1 or WP_067875070.1 or WP_084003354.1

10. Manganese (Mn+2) transport out via proton antiport (periplasm)
   Mn2+ [cytosol] + H+ [periplasm] -> H+ [cytosol] + Mn2+ [periplasm]
   Genes: WP_055858234.1 or WP_067875193.1

11. Sodium proton antiporter (H:NA is 2) (periplasm)
   Sodium [cytosol] + 2 H+ [periplasm] -> 2 H+ [cytosol] + Sodium [periplasm]
   Genes: WP_067874790.1 or WP_067879212.1

12. Sodium transport out via proton antiport (cytoplasm to periplasm)
   Sodium [cytosol] + H+ [periplasm] -> H+ [cytosol] + Sodium [periplasm]
   Genes: WP_067873967.1

13. Ammonia reversible transport (periplasm)
   Ammonium [periplasm] <-> Ammonium [cytosol]
   Genes: none (spontaneous)

14. O2 transport via diffusion (periplasm)
   O2 [periplasm] <-> O2 [cytosol]
   Genes: none (spontaneous)

15. Salmochelin S4 Fe III transport via ABC system periplasm
   ATP [cytosol] + H2O [cytosol] + Salmochelin-S4-Fe-III [periplasm] -> ADP [cytosol] + H+ [cytosol] + Phosphate [cytosol] + Salmochelin-S4-Fe-III [cytosol]

16. Salmochelin S4 Fe III reduction Fe III unloading
   FADH2 + 2 Salmochelin-S4-Fe-III -> FAD + 2 Fe2+ + 2 H+ + 2 Salmochelin-S4  (cytosol)

17. Salmochelin S4 transport secretion periplasm
   H+ [periplasm] + Salmochelin-S4 [periplasm] -> H+ [cytosol] + Salmochelin-S4 [extracellular space]

18. Cadmium (Cd+2) ABC transporter (periplasm), EC 3.6.3.46
   ATP [cytosol] + Cadmium [cytosol] + H2O [cytosol] -> ADP [cytosol] + H+ [cytosol] + Phosphate [cytosol] + Cadmium [periplasm]
   Genes: WP_084003457.1

19. Cadmium (+2) transport in via permease (no H+)
   Cadmium [periplasm] -> Cadmium [cytosol]

20. Cadmium (Cd+2) transport out via proton antiport (periplasm)
   Cadmium [cytosol] + H+ [periplasm] -> H+ [cytosol] + Cadmium [periplasm]
   Genes: WP_055858234.1 or WP_067875193.1

21. Cobalt (Co+2) ABC transporter (periplasm)
   ATP [cytosol] + Co2+ [cytosol] + H2O [cytosol] -> ADP [cytosol] + H+ [cytosol] + Phosphate [cytosol] + Co2+ [periplasm]
   Genes: WP_084003457.1

22. Cobalt transport in via permease (no H+)
   Co2+ [periplasm] -> Co2+ [cytosol]

23. Cobalt (Co+2) transport out via proton antiport (periplasm)
   Co2+ [cytosol] + H+ [periplasm] -> H+ [cytosol] + Co2+ [periplasm]
   Genes: WP_055858234.1 or WP_067875193.1

24. Copper (Cu+2) ABC transporter (periplasm), EC 3.6.3.4
   ATP [cytosol] + Cu2+ [cytosol] + H2O [cytosol] -> ADP [cytosol] + H+ [cytosol] + Phosphate [cytosol] + Cu2+ [periplasm]
   Genes: WP_084003457.1

25. Copper transport in via permease (no H+)
   Cu2+ [periplasm] -> Cu2+ [cytosol]

26. Nickle (Ni+2) ABC transporter (periplasm), EC 3.6.3.24
   ATP [cytosol] + H2O [cytosol] + Nickel [cytosol] -> ADP [cytosol] + H+ [cytosol] + Phosphate [cytosol] + Nickel [periplasm]
   Genes: WP_084003457.1

27. Nickel transport via ABC system (uptake, periplasm), EC 3.6.3.24
   ATP [cytosol] + H2O [cytosol] + Nickel [periplasm] -> ADP [cytosol] + H+ [cytosol] + Nickel [cytosol] + Phosphate [cytosol]
   Genes: WP_067873539.1

28. Nickle (Ni+2) transport out via proton antiport (periplasm)
   Nickel [cytosol] + H+ [periplasm] -> H+ [cytosol] + Nickel [periplasm]
   Genes: WP_055858234.1 or WP_067875193.1

29. Nitrite transport in via proton symport, reversible (periplasm)
   H+ [periplasm] + Nitrite [periplasm] <-> H+ [cytosol] + Nitrite [cytosol]
   Genes: WP_067881763.1

30. Nitrate transport in via nitrite antiport (periplasm)
   Nitrite [cytosol] + Nitrate [periplasm] -> Nitrate [cytosol] + Nitrite [periplasm]
   Genes: WP_067881763.1

31. Zinc (Zn+2) ABC transporter, efflux (periplasm), EC 3.6.3.5
   ATP [cytosol] + H2O [cytosol] + Zinc [cytosol] -> ADP [cytosol] + H+ [cytosol] + Phosphate [cytosol] + Zinc [periplasm]
   Genes: WP_084003457.1

32. Zinc transport in via permease (no H+)
   Zinc [periplasm] -> Zinc [cytosol]